Organism: Alternaria arborescens. Proteins placed by automatic annotation (unreviewed entries).

Sub-pathway: dehydro-D-arabinono-1,4-lactone from D-arabinose
Step 2 of 2: D-arabinono-1,4-lactone oxidase (EC 1.1.3.37). Genes: AA0113_g4247 (A0A4Q4SH02)
  D-arabinono-1,4-lactone + O2 = dehydro-D-arabinono-1,4-lactone + H2O2 + H(+) [RHEA:23756]

Pathway: D-erythroascorbate biosynthesis (cofactor biosynthesis) in Alternaria arborescens.
